Organism: Glycine max
Source: MapMan bin assignment (MapMan store resource 533)

Component Clp1 (2):
LOC100780061, glyma.20g242900

Component Pcf11 (7):
LOC100787354, LOC100788958, LOC100794796, LOC100807857, LOC100811629, LOC102662278, LOC102662711

MapMan bin: RNA processing > RNA modification > mRNA polyadenylation > Cleavage Factor II (CF-IIm) complex
Identifier: 16.2.2.5
Parent bin: RNA processing > RNA modification > mRNA polyadenylation
Child terms with annotated genes: RNA processing > RNA modification > mRNA polyadenylation > Cleavage Factor II (CF-IIm) complex > component Clp1 (2); RNA processing > RNA modification > mRNA polyadenylation > Cleavage Factor II (CF-IIm) complex > component Pcf11 (7)
